RNA biosynthesis > transcriptional activation > NIN-like superfamily > NLP transcription factor
Arabidopsis thaliana, MapMan bin assignment (Mercator4 X4, Ensembl Plants 39)

Identifier: 15.7.6.2
Parent bin: RNA biosynthesis > transcriptional activation > NIN-like superfamily

Genes assigned to this bin (9):
AT4G38340, AT4G35270, AT2G17150, AT1G64530, AT1G76350, NLP7, AT2G43500, AT1G20640, AT3G59580
